# Chromatin organisation > chromatin structure > DNA wrapping > histone (H3)

Organism: Avicennia marina
Source: MapMan bin assignment (PLAZA 5.0)

Genes assigned to this bin (10):
- MSTRG.12479
- MSTRG.15724
- MSTRG.17575
- MSTRG.20607
- MSTRG.21405
- MSTRG.24259
- MSTRG.2583
- MSTRG.27776
- MSTRG.3757
- MSTRG.5004

Identifier: 12.1.1.3
Parent bin: Chromatin organisation > chromatin structure > DNA wrapping
